Selenocysteinyl-tRNA(Sec) biosynthesis in Microbacterium telephonicum

Class: Aminoacyl-tRNA biosynthesis. Proteins placed by automatic annotation (unreviewed entries).

Sub-pathway: L-seryl-tRNA(Sec) from L-serine and tRNA(Sec)
Step 1 of 1: serine--tRNA ligase (EC 6.1.1.11). Genes: serS (C7474_0416, A0A498CK76)
  tRNA(Sec) + L-serine + ATP = L-seryl-tRNA(Sec) + AMP + diphosphate + H(+) [RHEA:42580]
  tRNA(Ser) + L-serine + ATP = L-seryl-tRNA(Ser) + AMP + diphosphate + H(+) [RHEA:12292]
